Organism: Extensimonas vulgaris. Proteins placed by automatic annotation (unreviewed entries).

Sub-pathway: isocitrate from oxaloacetate
Step 1 of 2: citrate synthase (unknown stereospecificity) (EC 2.3.3.16); citrate (Si)-synthase (EC 2.3.3.1). Genes: DFR45_10750 (A0A369AHZ3)
  oxaloacetate + acetyl-CoA + H2O = citrate + CoA + H(+) [RHEA:16845]
Step 2 of 2: aconitate hydratase (EC 4.2.1.3); 2-methylisocitrate dehydratase (EC 4.2.1.99). Genes: DFR45_10760 (A0A369AI05), DFR45_101508 (A0A369ARH6)
  citrate = D-threo-isocitrate [RHEA:10336]
  (2S,3R)-3-hydroxybutane-1,2,3-tricarboxylate = 2-methyl-cis-aconitate + H2O [RHEA:17941]

Sub-pathway: succinate from succinyl-CoA (ligase route)
Step 1 of 1: succinate--CoA ligase (ADP-forming) (EC 6.2.1.5); succinate--CoA ligase (GDP-forming) (EC 6.2.1.4). Genes: sucD (DFR45_103148, A0A369AM41), sucC (DFR45_103149, A0A369ART3)
  succinate + ATP + CoA = succinyl-CoA + ADP + phosphate [RHEA:17661]
  GTP + succinate + CoA = succinyl-CoA + GDP + phosphate [RHEA:22120]

Sub-pathway: fumarate from succinate (eukaryal route)
Step 1 of 1: succinate dehydrogenase (EC 1.3.5.1). Genes: DFR45_10753 (A0A369AIN1)
  a quinone + succinate = fumarate + a quinol [RHEA:40523]

Not placed at a step:
Other members. Genes: DFR45_10462 (A0A369AJZ4), DFR45_10754 (A0A369ANF9), DFR45_103112 (A0A369AP65)

Pathway: tricarboxylic acid cycle (carbohydrate metabolism) in Extensimonas vulgaris.
